Pik3ca
Organism: Rattus norvegicus (translated from human by orthology)
Identifier: A0A0G2K344
Protein name: Phosphatidylinositol 4,5-bisphosphate 3-kinase catalytic subunit alpha isoform

Regulation collected from pathway and interaction resources:
A6I5C4 activates Pik3ca [BioGRID, Cui2007, DIP, HINT, HPRD, InnateDB, IntAct, Lit-BM-17, NetPath, SIGNOR, SPIKE, Wang; PMID 15932879, 19805105, 20018188, 7929193, 9235916, 20713702, 25253337, 11526404, 12147247, 14729945, 16043515, 16135792, 18079394, 19574958, 22402981, 23643389, 23726034, 24900786, 25105564, 25589927, 26475863, 26496610, 26774655, 27563400, 28129991, 28433539, 29109464, 30704096, 34591612, 34591642, 34725156, 34831026, 35271311, 35500094, 36095215, 36343266, 37225977, 37399505, 37585458, 37623743, 37916956, 38060450, 38477582, 38582077, 15377662, 19117013, 11313862, 11733063, 8596638, 9113989, 14665640]
A6JW94 activates Pik3ca [ACSN, Adhesome, CA1, Cui2007, HINT, IntAct, KEGG, SIGNOR, SPIKE, Wang; PMID 10826997, 12175651, 12444011, 12767520, 16931767, 19030972, 21540285, 10592173, 11313948, 1380456, 1381348, 16150444, 16354680, 23643389, 9374521, 9624169, 34591612, 34591642, 20966354]
Hras (GTPase HRas) activates Pik3ca [ACSN, Adhesome, BioGRID, HINT, HPRD, InnateDB, KEGG-MEDICUS, Lit-BM-17, NetPath, SIGNOR, Wang; PMID 9069260, 10592173, 10783161, 14724584, 17540175, 24412244, 8665852, 9113989, 9150145, 9931431, 8052307, 11313862]
A6JZ71 activates Pik3ca [HINT, HPRD, IntAct, Lit-BM-17, NetPath, SIGNOR, Wang; PMID 22402981, 26496610, 33961781, 34591612, 34591642, 9415396, 25814554, 11733063, 8596638]
A6K6Z2 activates Pik3ca [ACSN, SPIKE; PMID 10783894, 11094066, 11154281, 11994454, 15509806, 16288288, 17646672, 18644865, 20673124]
Cbl inhibits (majority of sources) or activates Pik3ca [ACSN, Adhesome, Wang; PMID 10514377, 17635922, 19380743, 7629144, 8621719, 8641358, 9119889]
Gab1 activates (majority of sources) or inhibits Pik3ca [Adhesome, CA1, CancerCellMap, Cui2007, KEGG-MEDICUS, NetPath, SIGNOR, Wang; PMID 10194437, 10592173, 11278704, 8596638, 11043767]
Itgb4 activates Pik3ca [CancerCellMap, NetPath, SIGNOR, Wang; PMID 11733063, 12867433, 7721947, 8143784, 9428518]
Nras (GTPase NRas) activates Pik3ca [CA1, Cui2007, HINT, HPRD, KEGG-MEDICUS, SIGNOR, Wang; PMID 7820549, 8052307, 9150145, 8665852, 21779497]
Pten inhibits Pik3ca [ACSN, Cui2007, Wang; PMID 10648629, 12040186, 15584861, 16288286, 17218262]
A6IWQ8 activates Pik3ca [CA1, Cui2007, HINT, HPRD, SIGNOR, SPIKE, Wang; PMID 9374521, 34591642, 9113989, 22810696]
A6KSF8 activates Pik3ca [ACSN, HINT, IntAct, SIGNOR, Wang; PMID 17496910, 19411071, 34591642, 16729043]
Src (Proto-oncogene tyrosine-protein kinase Src) activates Pik3ca [Adhesome, SPIKE, Wang; PMID 10592173, 10830300, 17275257, 12750372]
Cblb inhibits Pik3ca [ACSN, CA1, Cui2007, KEGG-MEDICUS, Wang; PMID 10514377, 17635922, 11087752]
Egfr activates Pik3ca [ACSN, BioGRID, Cui2007, HINT, KEGG, KEGG-MEDICUS, Wang; PMID 17496910, 1845983, 8561895]
Ptk2 activates Pik3ca [Adhesome, Cui2007, Wang; PMID 10592173, 11119718, 7537275]
A0A8I5Y5L2 activates Pik3ca [Adhesome, Cui2007, Wang; PMID 10592173, 9148763]
A0A8I6GI01 activates Pik3ca [Adhesome, CA1, Cui2007, Wang; PMID 10386953, 7522233]
A6HZV1 activates Pik3ca [SIGNOR, Wang; PMID 16537363, 17419683]
A6J6S3 activates Pik3ca [Adhesome, KEGG-MEDICUS, Wang; PMID 10592173, 9720763]
A6K2B2 activates Pik3ca [SIGNOR, Wang; PMID 16537363, 17419683]
B7SCI8 activates Pik3ca [ACSN, KEGG-MEDICUS, NetPath, Wang; PMID 17496910, 7520444]
Cblc (E3 ubiquitin-protein ligase CBL-C) activates Pik3ca [ACSN, Wang; PMID 10514377, 17635922]
Erbb2 activates Pik3ca [ACSN, CA1, Cui2007, KEGG, Wang; PMID 17496910, 8026468]
Erbb4 activates Pik3ca [ACSN, KEGG-MEDICUS, SIGNOR, Wang; PMID 17496910, 16729043]
Insr activates Pik3ca [Adhesome, KEGG, Wang; PMID 8385099, 8567177]
Lck acts on Pik3ca [BioGRID, HPRD, PhosphoPoint, Wang; PMID 14583609, 8020561]
Pdgfrb (Platelet-derived growth factor receptor beta) activates Pik3ca [ACSN, HPRD, KEGG-MEDICUS, PhosphoPoint, Wang; PMID 17496910, 8702949]
Vav1 activates Pik3ca [Adhesome, Wang; PMID 11094073, 9891995]
A0A8I5ZQ88 activates Pik3ca [ACSN, Wang; PMID 17496910]
A0A8I6AJ23 inhibits Pik3ca [HPRD, Wang; PMID 12704201]
A6HDW9 activates Pik3ca [ACSN, Wang; PMID 17496910]
A6I681 activates Pik3ca [SIGNOR, Wang; PMID 24737791]
A6J6G1 activates Pik3ca [Adhesome, CA1, Cui2007, Wang; PMID 7537361]
A6JD04 activates Pik3ca [ACSN, Cui2007, KEGG-MEDICUS, Wang; PMID 17496910]
A6K871 inhibits (majority of sources) or activates Pik3ca [SPIKE, Wang; PMID 15313914]
Adam12 activates Pik3ca [Adhesome, Wang; PMID 11313349]
Afap1l2 activates Pik3ca [SIGNOR; PMID 19060924]
Bcar1 activates Pik3ca [Adhesome, Wang; PMID 10799562]
Bcar3 (Breast cancer anti-estrogen resistance protein 3 homolog) activates Pik3ca [Adhesome, Wang; PMID 15671247]
Crk (Adapter molecule crk) activates Pik3ca [Adhesome, Wang; PMID 19380743]
Ctnnb1 activates Pik3ca [InnateDB, NetPath, Wang; PMID 16219695]
Dab2ip inhibits Pik3ca [SIGNOR; PMID 27858941]
Egf activates Pik3ca [ACSN, Wang; PMID 17496910]
Ephb1 (Ephrin type-B receptor 1) activates Pik3ca [ACSN, Wang; PMID 17496910]
Ephb2 activates Pik3ca [ACSN, Wang; PMID 17496910]
Fgfr1 activates Pik3ca [ACSN, KEGG-MEDICUS, Wang; PMID 17496910]
Fgfr2 activates Pik3ca [ACSN, KEGG-MEDICUS, Wang; PMID 17496910]
Fgfr3 activates Pik3ca [ACSN, KEGG-MEDICUS, Wang; PMID 17496910]
Fgfr4 (Fibroblast growth factor receptor 4) activates Pik3ca [ACSN, KEGG-MEDICUS, Wang; PMID 17496910]
Flt1 activates Pik3ca [ACSN, Wang; PMID 17496910]
Flt3 activates Pik3ca [ACSN, Wang; PMID 17496910]
Fyn activates Pik3ca [Adhesome, KEGG-MEDICUS, Wang; PMID 1334406]
Gnb1 (Guanine nucleotide-binding protein G(I)/G(S)/G(T) subunit beta-1) activates Pik3ca [Cui2007, SIGNOR, Wang; PMID 16537363]
Gnb2 (Guanine nucleotide-binding protein G(I)/G(S)/G(T) subunit beta-2) activates Pik3ca [CA1, Wang; PMID 8156600]
Gnb3 (Guanine nucleotide-binding protein G(I)/G(S)/G(T) subunit beta-3) activates Pik3ca [SIGNOR, Wang; PMID 14668344]
Grb10 activates Pik3ca [CA1, Cui2007, Wang; PMID 12783867]
Hbegf (Proheparin-binding EGF-like growth factor) activates Pik3ca [ACSN, Wang; PMID 17496910]
Igf1r (Insulin-like growth factor 1 receptor) activates Pik3ca [ACSN, Cui2007, KEGG-MEDICUS, Wang; PMID 17496910]
Lat (Linker for activation of T-cells family member 1) activates Pik3ca [SIGNOR, Wang; PMID 11368773]
Lyn (Tyrosine-protein kinase Lyn) activates Pik3ca [Adhesome, KEGG-MEDICUS, Wang; PMID 10318860]
Map4k4 inhibits Pik3ca [SIGNOR; PMID 38060450]
Met activates Pik3ca [ACSN, KEGG, Wang; PMID 17496910]
Mras activates Pik3ca [HPRD, Wang; PMID 10803462]
Ntrk1 (High affinity nerve growth factor receptor) activates (majority of sources) or inhibits Pik3ca [CA1, Cui2007, Wang; PMID 8226808]
Pdpk1 activates Pik3ca [Adhesome, Wang; PMID 10592173]
Pik3ap1 activates Pik3ca [SIGNOR, Wang; PMID 22187458]
Prkcd acts on Pik3ca [HPRD, PhosphoPoint; PMID 11676480]
Ptk2b (Protein-tyrosine kinase 2-beta) activates Pik3ca [Adhesome; PMID 11472358]
Rps6kb1 (Ribosomal protein S6 kinase beta-1) activates Pik3ca [HPRD, Wang; PMID 11279232]
Stk3 inhibits Pik3ca [SIGNOR; PMID 38060450]
Stk4 inhibits Pik3ca [SIGNOR; PMID 38060450]
Traf6 activates Pik3ca [SIGNOR, Wang; PMID 29729098]
Signalling regulators without a cited paper, each activates Pik3ca: A0A0G2JTJ4, A0A0G2K8U8, A0A0G2K8Y8, A0A0U5J7B5, A0A7U3L4H9, A0A7U3L5J8, A0A8I5ZPN3, A0A8I5ZYG5, A0A8I6A2F9, A0A8I6ANY0, A0A8I6APZ5, A0A8I6G4B8, A0A8I6GIE3, A6H9Q3, A6HDP1, A6HPY1, A6HSJ2, A6HYH3, A6I1C1, A6I359, A6IGR5, A6J2E5, A6J6U1, A6JCB2, A6JH29, A6JPB2, A6K649, A6KGH0, A6KGJ9, A6KIE5, A6KMB1, AABR07006111.1, Acta1, Actn1, Actn2, Actn3, Actn4, Agt, Agtr2, Angpt1, Arf1, Bdnf, Capn1, Cd151, Cd19, Cd2, Cd80, Cd86, Cdc42, Cdh1, Col1a1, Crkl, Csk, Ctnna1, Ctnnd1, Cxcl12, Cxcr4, Efnb1, Ephb4, F11r, Fcer1a, Fgf1, Fgf10, Fgf11, Fgf13, Fgf14, Fgf16, Fgf17, Fgf18, Fgf2, Fgf20, Fgf21, Fgf23, Fgf4, Fgf8, Fgf9, Fgr, Fn1, Gfra1, Gh1, Gnb4, Gng10-ps1, Gng11, Gng5, Hck, Hgf, Icos, Ifng, Igf1, Il10, Il12rb1, Il23a, Il23r, Il2rg, Il3ra, Il4, Il4r, Il5, Il5ra, Ins1, Insrr, Itga6, Itgav, Itgb1, Itgb3, Jak2, Jup, Kirrel1, Kitlg, Lama1, Lama2, Lamb1, Lamc1, Lamc2, Lamc3, Map2k1, Mpl, Ms4a2, Ngf, Nphs1, Nrg1, Nrg2, Ntf3, Ntn1, Pdgfb, Pdgfc, Pdgfd, Pgf, Pgr, Rap1a, Rap1b, Ret, Rhoa, Rras, Rras2, S1pr1, Sdc2, Shb, Tek, Tgfb1, Thpo, Tln1, Tyk2, Unc5b, Vav2, Vcl, Vegfa, Vegfc, Vegfd, Ywhaz, Zap70, Zyx [Wang]; A0A8I5Y6P1, Dab1, Gnai2, Gnai3 [KEGG-MEDICUS, Wang]; A0A8I6AM23, A6HIA5, Arrb1, Ghr, Hcst, Itga1, Kdr, Nr3c1, Plcg1 [Cui2007, Wang]; Acvrl1, Alk [KEGG]; Chrna7, Chrna9, Paqr5, Paqr7, Paqr8, Traf3, Traf5 [KEGG-MEDICUS]; Gnai1 [Cui2007, KEGG-MEDICUS, Wang]
Signalling regulators without a cited paper, each inhibits Pik3ca: Cdkn2b [Cui2007, Wang]; Nherf1, Nherf2, Ptpn1, Ptpn6 [Wang]
A6K6Z2 induces transcription of Pik3ca [ARACNe-GTEx, ExTRI, TFactS, TFe, TRRUST, DoRothEA confidence A; PMID 18644865, 19299143]
Tp53 (Cellular tumor antigen p53) represses transcription of Pik3ca [ExTRI, RegNetwork, TFactS, TRED, DoRothEA confidence D; PMID 18270270, 23393606]
A0A0G2JSI8 regulates transcription of Pik3ca [HTRIdb; PMID 20610535]
A6HC66 induces transcription of Pik3ca [TRRUST, DoRothEA confidence D; PMID 23060442]
Foxp3 regulates transcription of Pik3ca [HTRIdb; PMID 20554955]
Sox9 (Transcription factor SOX-9) induces transcription of Pik3ca [Pavlidis2021; PMID 21367821]
Phosphorylation at Thr1061 by Stk3 [SIGNOR; PMID 38060450]; Map4k4 [SIGNOR; PMID 38060450]; Stk4 [SIGNOR; PMID 38060450]
Binding partners, no direction known: A0A8I6ALV8 [CA1, Wang; PMID 8910394]; A6I2C5 [NetPath, Wang; PMID 11733063, 8596638, 8765021]; Appl1 [HPRD, InnateDB; PMID 10490823]; Esr1 [InnateDB, Wang; PMID 11029009]; Ezr [Adhesome, Wang; PMID 10377409]; Grb2 [Adhesome, HINT, IntAct, Wang; PMID 19380743, 7759531, 21706016, 33961781, 32814053]; Nop2 [Cui2007, Wang]; Pik3ca [HINT, NetPath; PMID 23643389, 26741947, 37623743, 38477582, 11733063, 16219695, 8596638, 8765021]; Pik3cd [NetPath, Wang; PMID 11733063, 8596638, 8765021, 9113989]; Pik3cg [NetPath, Wang; PMID 11733063, 8596638, 8765021]; Pik3r2 [HINT, InnateDB, IntAct, NetPath, Wang; PMID 12147247, 22402981, 25253337, 26496610, 34591612, 34591642, 35271311, 11313862, 11733063, 8596638, 9113989]; Ptpra [Adhesome, Wang; PMID 11676480]; Rasd2 [HINT, HPRD; PMID 14724584, 16757351]; Sh3kbp1 [Adhesome, HPRD, Wang; PMID 10921882, 12771190]; Tubb5 [Cui2007, Wang]